A KEGG organism pathway
Organism: Saccharomyces eubayanus (Eukaryotes > Fungi > Ascomycetes > Saccharomycetes)
The steps and any description are KEGG's general ones. This genome's genes are matched to them by orthology.

Interactions and regulation (reference wiring, genes placed by orthology)
- Key: -> activation, -| inhibition, => induced expression, =| repressed expression, --- binding, -+- dissociation, ..> indirect effect, -/- lost interaction, ... state change.
- D-Glucose is linked to the complex of DI49_1024 [GPR1] + DI49_1418 [GNAI] (relation type not given)
- the complex of DI49_1024 [GPR1] + DI49_1418 [GNAI] -> DI49_3012 [adenylate cyclase]
- DI49_4633 [KRAS]/DI49_4939 [KRAS] -> DI49_3012 [adenylate cyclase]
- DI49_4073 [PPP1C]/DI49_5286 [PPP1C]/DI49_0604 [PPP1C] -| DI49_3773 [RED1] (phosphorylation, indirect effect)
- the complex of DI49_3773 [RED1] + DI49_2712 [HORMAD] -> DI49_0488 [SUM1] (indirect effect)
- the complex of DI49_3773 [RED1] + DI49_2712 [HORMAD] -| DI49_2843 [SWE1] (phosphorylation, indirect effect)
- DI49_0488 [SUM1] =| DI49_2528 [NDT80]; DI49_1075 [GIP1]; DI49_0682 [SPS1]; DI49_5132 [SPS4]; DI49_2019 [SPR3]
- DI49_2528 [NDT80] => DI49_1075 [GIP1]; DI49_0682 [SPS1]; DI49_5132 [SPS4]; DI49_2019 [SPR3]; DI49_2068 [CLB1]; DI49_3724 [CLB3_4]/DI49_0921 [CLB3_4]; DI49_4089 [CDC5]
- DI49_4089 [CDC5] -| DI49_5463 [REC8] (phosphorylation)
- DI49_4089 [CDC5] -> DI49_1512 [MAM1]; DI49_0607 [LRS4]; DI49_1685 [CDC14] (indirect effect)
- DI49_1685 [CDC14] -> the complex of DI49_1187 [CDC28] + DI49_2068 [CLB1] (indirect effect)
- DI49_1512 [MAM1] --- DI49_0607 [LRS4]
- DI49_2843 [SWE1] -| DI49_1187 [CDC28] (phosphorylation)
- DI49_5165 [MEK1] -> DI49_3773 [RED1] (phosphorylation)
- the complex of DI49_5271 [DDC1] + DI49_3795 [MEC3] + DI49_5181 [HRAD1] --- DI49_1583 [HRAD17]
- the complex of DI49_5271 [DDC1] + DI49_3795 [MEC3] + DI49_5181 [HRAD1] -> DI49_1165 [MEC1]
- DI49_1165 [MEC1] -> DI49_3773 [RED1]; DI49_1298 [CHEK1]; DI49_5312 [RAD53] (phosphorylation)
- DI49_5312 [RAD53] -> DI49_4089 [CDC5] (phosphorylation)
- DI49_1298 [CHEK1] -> DI49_0307 [PDS1] (phosphorylation)
- DI49_0307 [PDS1] -| DI49_2057 [ESP1]
- DI49_2057 [ESP1] -| the complex of DI49_2942 [SMC3] + DI49_1646 [SMC1] + DI49_5463 [REC8] + DI49_2752 [STAG1_2]; DI49_1685 [CDC14]
- DI49_1583 [HRAD17] -> DI49_1165 [MEC1]
- the complex of DI49_2989 [MAD2] + DI49_1887 [MAD1] -| the complex of DI49_4566 [APC1] group (DI49_4566 [APC1], DI49_3650 [APC2], DI49_0104 [APC3], DI49_0311 [APC4], DI49_5070 [APC5], DI49_3349 [APC6], DI49_2570 [APC8], DI49_3628 [APC9], DI49_1742 [APC10], DI49_1043 [APC11], DI49_1697 [APC12], DI49_0440 [SWM1]) + DI49_1858 [CDC20]
- the complex of DI49_4566 [APC1] group + DI49_1858 [CDC20] -| DI49_0307 [PDS1] (ubiquitination)
- DI49_2057 [ESP1] -| the complex of DI49_2942 [SMC3] + DI49_1646 [SMC1] + DI49_5463 [REC8] + DI49_2752 [STAG1_2]
- DI49_2154 [BUB1] -> DI49_4915 [SGO1] (indirect effect)
- DI49_4915 [SGO1] --- the complex of DI49_2417 [PPP2R5] + DI49_0045 [PPP2R1]/DI49_0893 [PPP2C]/DI49_0938 [PPP2C]
- the complex of DI49_2417 [PPP2R5] + DI49_0045 [PPP2R1]/DI49_0893 [PPP2C]/DI49_0938 [PPP2C] -> DI49_5463 [REC8] (indirect effect)
- DI49_2804 [MND2] -| DI49_4566 [APC1] group
- DI49_4566 [APC1] group -| DI49_0307 [PDS1]; DI49_2586 [SSP1] (ubiquitination)
- the complex of DI49_1187 [CDC28] + DI49_0021 [CLN3] -> the complex of DI49_3699 [SWI6] + DI49_1516 [SWI4] (phosphorylation)
- the complex of DI49_3699 [SWI6] + DI49_1516 [SWI4] => DI49_5213 [CLN2]
- DI49_0697 [MATA2]/DI49_0790 [MATA2]/DI49_0838 [MATA2] -| DI49_2007 [RME1]
- DI49_2007 [RME1] => DI49_5213 [CLN2]
- DI49_2863 [PKA]/DI49_3214 [PKA]/DI49_5264 [PKA] -| DI49_3312 [MSN2_4]/DI49_4125 [MSN2_4] (phosphorylation)
- DI49_2863 [PKA]/DI49_3214 [PKA]/DI49_5264 [PKA] -> DI49_4103 [EFG1] (phosphorylation)
- DI49_2863 [PKA]/DI49_3214 [PKA]/DI49_5264 [PKA] -| DI49_1623 [RIM15] (phosphorylation)
- DI49_1623 [RIM15] -> DI49_0393 [UME6] (phosphorylation)
- DI49_0393 [UME6] =| DI49_2913 [IME2]
- DI49_2913 [IME2] -> DI49_3605 [SIC1]; DI49_2528 [NDT80] (phosphorylation)
- DI49_2913 [IME2] -| DI49_0488 [SUM1] (phosphorylation)
- DI49_3605 [SIC1] -| the complex of DI49_1187 [CDC28] + DI49_2069 [CLB5_6]/DI49_5566 [CLB5_6]
- the complex of DI49_1187 [CDC28] + DI49_2069 [CLB5_6]/DI49_5566 [CLB5_6] -> DI49_2837 [CDC6] (phosphorylation)
- DI49_2837 [CDC6] --- DI49_4026 [ORC1] group (DI49_4026 [ORC1], DI49_1092 [ORC2], DI49_3525 [ORC3], DI49_5606 [ORC4], DI49_4486 [ORC5], DI49_2523 [ORC6])
- DI49_4026 [ORC1] group --- DI49_3784 [MCM5] group (DI49_3784 [MCM5], DI49_1228 [MCM7], DI49_5476 [MCM4], DI49_0158 [MCM2], DI49_1360 [MCM3], DI49_1778 [MCM6])
- DI49_3784 [MCM5] group --- DI49_3053 [TAH11]
- DI49_3053 [TAH11] --- DI49_2837 [CDC6]
- DI49_4227 [MDS1] -> DI49_0393 [UME6] (phosphorylation)
- DI49_3629 [CDC45] --- DI49_3784 [MCM5] group
- the complex of DI49_1038 [CDC7] + DI49_0247 [DBF4] -> DI49_3784 [MCM5] group (phosphorylation)

Genes
- DI49_3079: TOR1-like protein [K07203; EC 2.7.11.1]
- DI49_3181: TOR2-like protein [K07203; EC 2.7.11.1]
- DI49_0021: CLN3-like protein [K06646]
- DI49_1187: CDC28-like protein [K04563; EC 2.7.11.22]
- DI49_1516: SWI4-like protein [K06649]
- DI49_3699: SWI6-like protein [K06648]
- DI49_5213: CLN2-like protein [K06650]
- DI49_0697: hypothetical protein [K09359]
- DI49_0790: hypothetical protein [K09359]
- DI49_0838: hypothetical protein [K09359]
- DI49_2007: RME1-like protein [K09235]
- DI49_1599: hypothetical protein [K08139]
- DI49_1643: hypothetical protein [K08139]
- DI49_2499: hypothetical protein [K08139]
- DI49_2500: hypothetical protein [K08139]
- DI49_2501: hypothetical protein [K08139]
- DI49_2618: hypothetical protein [K08139]
- DI49_2770: hypothetical protein [K08139]
- DI49_3607: GAL2-like protein [K08139]
- DI49_3608: hypothetical protein [K08139]
- DI49_4432: HXT14-like protein [K08139]
- DI49_0887: SNF3-like protein [K08139]
- DI49_0935: RGT2-like protein [K08139]
- DI49_0641: SNF1-like protein [K12761; EC 2.7.11.1]
- DI49_1024: GPR1-like protein [K12762]
- DI49_1418: GPA2-like protein [K04630]
- DI49_4633: RAS2-like protein [K07827]
- DI49_4939: RAS1-like protein [K07827]
- DI49_3012: CYR1-like protein [K01768; EC 4.6.1.1]
- DI49_2863: TPK1-like protein [K04345; EC 2.7.11.11]
- DI49_3214: TPK3-like protein [K04345; EC 2.7.11.11]
- DI49_5264: hypothetical protein [K04345; EC 2.7.11.11]
- DI49_3312: MSN4-like protein [K09468]
- DI49_4125: MSN2-like protein [K09468]
- DI49_4103: SOK2-like protein [K12763]
- DI49_2913: IME2-like protein [K12765; EC 2.7.11.1]
- DI49_3605: SIC1-like protein [K03085]
- DI49_2069: hypothetical protein [K06651]
- DI49_5566: hypothetical protein [K06651]
- DI49_2837: CDC6-like protein [K02213]
- DI49_3053: TAH11-like protein [K12414]
- DI49_4026: ORC1-like protein [K02603]
- DI49_1092: ORC2-like protein [K02604]
- DI49_3525: ORC3-like protein [K02605]
- DI49_5606: ORC4-like protein [K02606]
- DI49_4486: ORC5-like protein [K02607]
- DI49_2523: ORC6-like protein [K02608]
- DI49_0158: MCM2-like protein [K02540; EC 5.6.2.3]
- DI49_1360: MCM3-like protein [K02541; EC 5.6.2.3]
- DI49_5476: MCM4-like protein [K02212; EC 5.6.2.3]
- DI49_3784: MCM5-like protein [K02209; EC 5.6.2.3]
- DI49_1778: MCM6-like protein [K02542; EC 5.6.2.3]
- DI49_1228: MCM7-like protein [K02210; EC 5.6.2.3]
- DI49_3629: CDC45-like protein [K06628]
- DI49_1038: CDC7-like protein [K02214; EC 2.7.11.1]
- DI49_0247: DBF4-like protein [K02309]
- DI49_4227: hypothetical protein [K12766; EC 2.7.11.1]
- DI49_1623: hypothetical protein [K12767; EC 2.7.11.36]
- DI49_0393: UME6-like protein [K09243]
- DI49_4826: SPO11-like protein [K10878]
- DI49_1588: DMC1-like protein [K10872]
- DI49_0463: ZIP1-like protein [K12768]
- DI49_2528: NDT80-like protein [K12769]
- DI49_1075: GIP1-like protein [K12770]
- DI49_0682: SPS1-like protein [K12771; EC 2.7.11.1]
- DI49_5132: SPS4-like protein [K12772]
- DI49_2019: SPR3-like protein [K12773]
- DI49_2068: hypothetical protein [K02220]
- DI49_3724: CLB4-like protein [K06659]
- DI49_0921: CLB3-like protein [K06659]
- DI49_4089: CDC5-like protein [K06660; EC 2.7.11.21]
- DI49_5026: SLK19-like protein [K12575]
- DI49_1685: CDC14-like protein [K06639; EC 3.1.3.16, 3.1.3.48]
- DI49_1512: MAM1-like protein [K12774]
- DI49_0607: LRS4-like protein [K12775]
- DI49_4073: PPZ1-like protein [K06269; EC 3.1.3.16]
- DI49_5286: PPQ1-like protein [K06269; EC 3.1.3.16]
- DI49_0604: PPZ2-like protein [K06269; EC 3.1.3.16]
- DI49_5165: hypothetical protein [K12776; EC 2.7.11.1]
- DI49_3773: RED1-like protein [K12777]
- DI49_2712: HOP1-like protein [K12778]
- DI49_0488: SUM1-like protein [K12779]
- DI49_2843: SWE1-like protein [K03114; EC 2.7.11.1]
- DI49_3795: MEC3-like protein [K02544]
- DI49_5271: DDC1-like protein [K06663]
- DI49_5181: RAD17-like protein [K02830; EC 3.1.11.2]
- DI49_1583: RAD24-like protein [K06662]
- DI49_1165: MEC1-like protein [K02543]
- DI49_5312: RAD53-like protein [K02831; EC 2.7.11.-]
- DI49_1298: CHK1-like protein [K02216; EC 2.7.11.1]
- DI49_0307: PDS1-like protein [K02627]
- DI49_2057: ESP1-like protein [K02365; EC 3.4.22.49]
- DI49_1646: SMC2-like protein [K06636]
- DI49_2942: SMC3-like protein [K06669]
- DI49_5463: REC8-like protein [K12780]
- DI49_2752: IRR1-like protein [K06671]
- DI49_2989: MAD2-like protein [K02537]
- DI49_1887: MAD1-like protein [K06679]
- DI49_4566: APC1-like protein [K03348]
- DI49_3650: APC2-like protein [K03349]
- DI49_0104: CDC27-like protein [K03350]
- DI49_0311: APC4-like protein [K03351]
- DI49_5070: APC5-like protein [K03352]
- DI49_3349: CDC16-like protein [K03353]
- DI49_2570: CDC23-like protein [K03355]
- DI49_3628: APC9-like protein [K03356]
- DI49_1742: DOC1-like protein [K03357]
- DI49_1043: APC11-like protein [K03358]
- DI49_1697: CDC26-like protein [K03359]
- DI49_0440: SWM1-like protein [K12416]
- DI49_1858: CDC20-like protein [K03363]
- DI49_2154: BUB1-like protein [K02178; EC 2.7.11.1]
- DI49_4915: SGO1-like protein [K11582]
- DI49_2417: RTS1-like protein [K11584]
- DI49_0893: PPH22-like protein [K04382; EC 3.1.3.16]
- DI49_0938: PPH21-like protein [K04382; EC 3.1.3.16]
- DI49_0045: TPD3-like protein [K03456]
- DI49_2804: MND2-like protein [K12781]
- DI49_2586: SSP1-like protein [K12783]
- DI49_0071: CDC15-like protein [K06683; EC 2.7.11.1]

This pathway is Meiosis - yeast - Saccharomyces eubayanus.
KEGG pathway seub04113
Class: Cellular Processes > Cell growth and death
